Pathway: Carbon fixation in photosynthetic organisms - Yimella sp. cx-51
KEGG pathway yim00710
Organism: Yimella sp. cx-51 (Prokaryotes > Bacteria > Actinomycetota > Yimella)
The steps and any description are KEGG's general ones. This genome's genes are matched to them by orthology.
Class: Metabolism > Energy metabolism

CAM (Crassulacean acid metabolism), dark (module M00168, complete in this genome):
Step 1: Phosphoenolpyruvate + CO2 => Oxaloacetate. Orthophosphate + Oxaloacetate <=> H2O + Phosphoenolpyruvate + CO2 (R00345, EC 4.1.1.31). Catalysed by phosphoenolpyruvate carboxylase: ppc (J5M86_13805).
Step 2: Oxaloacetate => (S)-Malate. (S)-Malate + NAD+ <=> Oxaloacetate + NADH + H+ (R00342, EC 1.1.1.37). Catalysed by malate dehydrogenase: J5M86_03680.

Reductive pentose phosphate cycle (Calvin cycle) (module M00165, partly present):
Step 1: CO2 + D-Ribulose 1,5-bisphosphate => 3-Phospho-D-glycerate. Reaction R00024. No gene is listed for this step.
Step 2: 3-Phospho-D-glycerate => 3-Phospho-D-glyceroyl phosphate. ATP + 3-Phospho-D-glycerate <=> ADP + 3-Phospho-D-glyceroyl phosphate (R01512, EC 2.7.2.3). Catalysed by phosphoglycerate kinase: J5M86_06990.
Step 3: 3-Phospho-D-glyceroyl phosphate => D-Glyceraldehyde 3-phosphate. D-Glyceraldehyde 3-phosphate + Orthophosphate + NAD+ <=> 3-Phospho-D-glyceroyl phosphate + NADH + H+ (R01061, EC 1.2.1.12). Catalysed by glyceraldehyde 3-phosphate dehydrogenase (phosphorylating): gap (J5M86_06985).
Step 4: D-Glyceraldehyde 3-phosphate <=> Glycerone phosphate (R01015, EC 5.3.1.1). Catalysed by triosephosphate isomerase (TIM): J5M86_06995.
Step 5: D-Glyceraldehyde 3-phosphate + Glycerone phosphate => D-Fructose 1,6-bisphosphate. D-Fructose 1,6-bisphosphate <=> Glycerone phosphate + D-Glyceraldehyde 3-phosphate (R01068, EC 4.1.2.13). Catalysed by fructose-bisphosphate aldolase, class II: fbaA (J5M86_12795).
Step 6: D-Fructose 1,6-bisphosphate => D-Fructose 6-phosphate. D-Fructose 1,6-bisphosphate + H2O <=> D-Fructose 6-phosphate + Orthophosphate (R00762, EC 3.1.3.11). Catalysed by fructose-1,6-bisphosphatase II: glpX (J5M86_11435).
Step 7: D-Fructose 6-phosphate + D-Glyceraldehyde 3-phosphate <=> D-Erythrose 4-phosphate + D-Xylulose 5-phosphate (R01067, EC 2.2.1.1). Catalysed by transketolase: J5M86_07035.
Step 8: D-Erythrose 4-phosphate + Glycerone phosphate => Sedoheptulose 1,7-bisphosphate. Sedoheptulose 1,7-bisphosphate <=> Glycerone phosphate + D-Erythrose 4-phosphate (R01829, EC 4.1.2.13). Catalysed by fructose-bisphosphate aldolase, class II: fbaA.
Step 9: From the product of step 7: D-Erythrose 4-phosphate + D-Fructose 6-phosphate => Sedoheptulose 7-phosphate + D-Glyceraldehyde 3-phosphate. Sedoheptulose 7-phosphate + D-Glyceraldehyde 3-phosphate <=> D-Erythrose 4-phosphate + D-Fructose 6-phosphate (R08575, EC 2.2.1.2). Catalysed by transaldolase: tal (J5M86_07030).
Step 10: From the product of step 8: Sedoheptulose 1,7-bisphosphate => Sedoheptulose 7-phosphate. Reaction R01845. No gene is listed for this step.
Step 11: Sedoheptulose 7-phosphate + D-Glyceraldehyde 3-phosphate <=> D-Ribose 5-phosphate + D-Xylulose 5-phosphate (R01641, EC 2.2.1.1). Catalysed by transketolase: J5M86_07035.
Step 12: D-Ribose 5-phosphate <=> D-Ribulose 5-phosphate (R01056, EC 5.3.1.6). Catalysed by ribose 5-phosphate isomerase B: J5M86_09920.
Step 13: From the product of step 11: D-Xylulose 5-phosphate => D-Ribulose 5-phosphate. D-Ribulose 5-phosphate <=> D-Xylulose 5-phosphate (R01529, EC 5.1.3.1). Catalysed by ribulose-phosphate 3-epimerase: rpe (J5M86_06645).
Step 14: D-Ribulose 5-phosphate => D-Ribulose 1,5-bisphosphate. Reaction R01523. No gene is listed for this step.

Modules complete in this genome:
- CAM (Crassulacean acid metabolism), dark (M00168)
